A KEGG organism pathway
Organism: Saccharomyces eubayanus (Eukaryotes > Fungi > Ascomycetes > Saccharomycetes)
Derived from the reference map by orthology, which does not show that the pathway is active here.

[Reaction sequence 1 (genes listed for only part of it)]
1) Glycine + NAD+ => ADP-5-ethyl-4-methylthiazole-2-carboxylate. NAD+ + Glycine + [Protein]-L-cysteine <=> ADP-5-ethyl-4-methylthiazole-2-carboxylate + Nicotinamide + [Protein]-dehydroalanine + 3 H2O (R10685, EC 2.4.2.60). Catalysed by cysteine-dependent adenosine diphosphate thiazole synthase: DI49_2107.
2) ADP-5-ethyl-4-methylthiazole-2-carboxylate => 2-(2-Carboxy-4-methylthiazol-5-yl)ethyl phosphate. Reaction R10711. No gene is listed for this step.
3) New starting compound: Pyridoxal phosphate => 4-Amino-2-methyl-5-(phosphooxymethyl)pyrimidine. Pyridoxal phosphate + L-Histidine <=> 4-Amino-2-methyl-5-(phosphooxymethyl)pyrimidine (R10686). Catalysed by pyrimidine precursor biosynthesis enzyme: DI49_5682.
4) 4-Amino-2-methyl-5-(phosphooxymethyl)pyrimidine => 4-Amino-5-hydroxymethyl-2-methylpyrimidine diphosphate. ATP + 4-Amino-2-methyl-5-(phosphooxymethyl)pyrimidine <=> ADP + 4-Amino-5-hydroxymethyl-2-methylpyrimidine diphosphate (R04509, EC 2.7.4.7). Catalysed by hydroxymethylpyrimidine/phosphomethylpyrimidine kinase / thiaminase: DI49_2348, DI49_5212.
5) 4-Amino-5-hydroxymethyl-2-methylpyrimidine diphosphate + 2-(2-Carboxy-4-methylthiazol-5-yl)ethyl phosphate => Thiamin monophosphate. 4-Amino-5-hydroxymethyl-2-methylpyrimidine diphosphate + 2-(2-Carboxy-4-methylthiazol-5-yl)ethyl phosphate <=> Thiamin monophosphate + Diphosphate + CO2 (R10712, EC 2.5.1.3). Catalysed by thiamine-phosphate diphosphorylase / hydroxyethylthiazole kinase: DI49_5254.
6) Thiamin monophosphate => Thiamine. Thiamin monophosphate + H2O <=> Thiamine + Orthophosphate (R02135, EC 3.1.3.1, 3.1.3.2). Catalysed by alkaline phosphatase: DI49_0645; acid phosphatase: DI49_1030; low molecular weight phosphotyrosine protein phosphatase: DI49_5525; repressible acid phosphatase: DI49_4804.
7) Thiamine => Thiamin diphosphate. ATP + Thiamine <=> AMP + Thiamin diphosphate (R00619, EC 2.7.6.2). Catalysed by thiamine pyrophosphokinase: DI49_4978.

[Further reactions]
- 5-(2-Hydroxyethyl)-4-methylthiazole => 4-Methyl-5-(2-phosphooxyethyl)thiazole. ATP + 5-(2-Hydroxyethyl)-4-methylthiazole <=> ADP + 4-Methyl-5-(2-phosphooxyethyl)thiazole (R04448, EC 2.7.1.50). Catalysed by thiamine-phosphate diphosphorylase / hydroxyethylthiazole kinase: DI49_5254.
- 4-Amino-5-hydroxymethyl-2-methylpyrimidine => 4-Amino-2-methyl-5-(phosphooxymethyl)pyrimidine. ATP + 4-Amino-5-hydroxymethyl-2-methylpyrimidine <=> ADP + 4-Amino-2-methyl-5-(phosphooxymethyl)pyrimidine (R03471, EC 2.7.1.49). Catalysed by hydroxymethylpyrimidine/phosphomethylpyrimidine kinase / thiaminase: DI49_2348, DI49_5212.
- 4-Amino-5-hydroxymethyl-2-methylpyrimidine diphosphate + 4-Methyl-5-(2-phosphooxyethyl)thiazole => Thiamin monophosphate. 4-Amino-5-hydroxymethyl-2-methylpyrimidine diphosphate + 4-Methyl-5-(2-phosphooxyethyl)thiazole <=> Diphosphate + Thiamin monophosphate (R03223, EC 2.5.1.3). Catalysed by thiamine-phosphate diphosphorylase / hydroxyethylthiazole kinase: DI49_5254.
- Thiamin diphosphate => Thiamin triphosphate. Thiamin diphosphate + ADP <=> Thiamin triphosphate + AMP (R11319, EC 2.7.4.3). Catalysed by adenylate kinase: DI49_0408.
- Thiamine => 4-Amino-5-hydroxymethyl-2-methylpyrimidine + 5-(2-Hydroxyethyl)-4-methylthiazole. Thiamine + H2O <=> 4-Amino-5-hydroxymethyl-2-methylpyrimidine + 5-(2-Hydroxyethyl)-4-methylthiazole + H+ (R02133, EC 3.5.99.2). Catalysed by hydroxymethylpyrimidine/phosphomethylpyrimidine kinase / thiaminase: DI49_2348, DI49_5212.
- 4-Amino-5-aminomethyl-2-methylpyrimidine => 4-Amino-5-hydroxymethyl-2-methylpyrimidine. 4-Amino-5-aminomethyl-2-methylpyrimidine + H2O <=> 4-Amino-5-hydroxymethyl-2-methylpyrimidine + Ammonia (R09993, EC 3.5.99.2). Catalysed by hydroxymethylpyrimidine/phosphomethylpyrimidine kinase / thiaminase: DI49_2348, DI49_5212.
- [Enzyme]-cysteine + L-Cysteine => [Enzyme]-S-sulfanylcysteine. [Enzyme]-cysteine + L-Cysteine <=> [Enzyme]-S-sulfanylcysteine + L-Alanine (R07460, EC 2.8.1.7). Catalysed by cysteine desulfurase: DI49_0737.

[Compounds on the reference map, across all species]
NAD+; Pyridoxal phosphate; Pyruvate; Glycine; Thiamin diphosphate; L-Tyrosine; L-Cysteine; D-Glyceraldehyde 3-phosphate; Thiamine; Thiamin monophosphate; 4-Amino-5-hydroxymethyl-2-methylpyrimidine; Thiamine acetic acid; Thiamin triphosphate; Aminoimidazole ribotide; 5-(2-Hydroxyethyl)-4-methylthiazole; 4-Methyl-5-(2-phosphooxyethyl)thiazole; 4-Amino-2-methyl-5-(phosphooxymethyl)pyrimidine; 4-Amino-5-hydroxymethyl-2-methylpyrimidine diphosphate; Thiamine aldehyde; 1-Deoxy-D-xylulose 5-phosphate; Iminoglycine; Sulfur-carrier protein; [Enzyme]-cysteine; [Enzyme]-S-sulfanylcysteine; Adenylyl-[sulfur-carrier protein]; Thiocarboxy-[sulfur-carrier protein]; N-Formyl-4-amino-5-aminomethyl-2-methylpyrimidine; 2-[(2R,5Z)-2-Carboxy-4-methylthiazol-5(2H)-ylidene]ethyl phosphate; 2-(2-Carboxy-4-methylthiazol-5-yl)ethyl phosphate; 4-Amino-5-aminomethyl-2-methylpyrimidine; ADP-5-ethyl-4-methylthiazole-2-carboxylate

The pathway described above: Thiamine metabolism - Saccharomyces eubayanus
KEGG pathway seub00730
Class: Metabolism > Metabolism of cofactors and vitamins

[Modules complete in this genome]
- Thiamine biosynthesis, pyridoxal-5P => TMP/thiamine/TPP (M00898)

[Related pathways]
- Glycolysis / Gluconeogenesis; Purine metabolism; Glycine, serine and threonine metabolism; Cysteine and methionine metabolism; Phenylalanine, tyrosine and tryptophan biosynthesis; Vitamin B6 metabolism
